L-valine biosynthesis in Chryseobacterium bernardetii

Class: Amino-acid biosynthesis. Proteins placed by automatic annotation (unreviewed entries).

Sub-pathway: L-valine from pyruvate
Step 1 of 4: acetolactate synthase (EC 2.2.1.6). Genes: ilvB (EG339_13440, A0A3G6TGY9)
  2 pyruvate + H(+) = (2S)-2-acetolactate + CO2 [RHEA:25249]
Step 3 of 4: dihydroxy-acid dehydratase (EC 4.2.1.9). Genes: ilvD (EG339_13435, A0A3G6TCD8)
  (2R,3R)-2,3-dihydroxy-3-methylpentanoate = (S)-3-methyl-2-oxopentanoate + H2O [RHEA:27694]
  (2R)-2,3-dihydroxy-3-methylbutanoate = 3-methyl-2-oxobutanoate + H2O [RHEA:24809]
Step 4 of 4: branched-chain-amino-acid transaminase (EC 2.6.1.42). Genes: EG339_16400 (A0A3G6TXW4)
  L-leucine + 2-oxoglutarate = 4-methyl-2-oxopentanoate + L-glutamate [RHEA:18321]
  L-valine + 2-oxoglutarate = 3-methyl-2-oxobutanoate + L-glutamate [RHEA:24813]
  L-isoleucine + 2-oxoglutarate = (S)-3-methyl-2-oxopentanoate + L-glutamate [RHEA:24801]
Step 4 of 4: branched-chain-amino-acid transaminase (EC 2.6.1.42). Genes: ilvE (EG339_13430, A0A3G6T889)
  L-isoleucine + 2-oxoglutarate = (S)-3-methyl-2-oxopentanoate + L-glutamate [RHEA:24801]
  L-valine + 2-oxoglutarate = 3-methyl-2-oxobutanoate + L-glutamate [RHEA:24813]
  L-leucine + 2-oxoglutarate = 4-methyl-2-oxopentanoate + L-glutamate [RHEA:18321]

Not placed at a step:
Other members. Genes: ilvC (EG339_13450, A0A3G6U3I3)
